Riboflavin biosynthesis in Azospirillum palustre

Class: Cofactor biosynthesis. Proteins placed by automatic annotation (unreviewed entries).

Sub-pathway: 2-hydroxy-3-oxobutyl phosphate from D-ribulose 5-phosphate
Step 1 of 1: 3,4-dihydroxy-2-butanone-4-phosphate synthase (EC 4.1.99.12). Genes: ribB (CRT60_30565, A0A2B8B9C8), ribB (CRT60_13175, A0A2B8BIN9), ribB (CRT60_02695, A0A2B8BLU4)
  D-ribulose 5-phosphate = (2S)-2-hydroxy-3-oxobutyl phosphate + formate + H(+) [RHEA:18457]

Sub-pathway: 5-amino-6-(D-ribitylamino)uracil from GTP
Step 1 of 4: GTP cyclohydrolase II (EC 3.5.4.25). Genes: ribA (CRT60_33695, A0A2B8BBK7)
  GTP + 4 H2O = 2,5-diamino-6-hydroxy-4-(5-phosphoribosylamino)-pyrimidine + formate + 2 phosphate + 3 H(+) [RHEA:23704]
Step 2 of 4: diaminohydroxyphosphoribosylaminopyrimidine deaminase (EC 3.5.4.26); 5-amino-6-(5-phosphoribosylamino)uracil reductase (EC 1.1.1.193). Genes: ribD (CRT60_30555, A0A2B8B8A1)
  2,5-diamino-6-hydroxy-4-(5-phosphoribosylamino)-pyrimidine + H2O + H(+) = 5-amino-6-(5-phospho-D-ribosylamino)uracil + NH4(+) [RHEA:21868]
  5-amino-6-(5-phospho-D-ribitylamino)uracil + NADP(+) = 5-amino-6-(5-phospho-D-ribosylamino)uracil + NADPH + H(+) [RHEA:17845]

Sub-pathway: riboflavin from 2-hydroxy-3-oxobutyl phosphate and 5-amino-6-(D-ribitylamino)uracil
Step 1 of 2: 6,7-dimethyl-8-ribityllumazine synthase (EC 2.5.1.78). Genes: ribH (CRT60_30570, A0A2B8AYW7), CRT60_14130 (A0A2B8BFF2)
  (2S)-2-hydroxy-3-oxobutyl phosphate + 5-amino-6-(D-ribitylamino)uracil = 6,7-dimethyl-8-(1-D-ribityl)lumazine + phosphate + 2 H2O + H(+) [RHEA:26152]
